Pathway: Phenylalanine metabolism - Actinosynnema pretiosum
KEGG pathway apre00360
Organism: Actinosynnema pretiosum (Prokaryotes > Bacteria > Actinomycetota > Actinosynnema)
Genes are placed on KEGG's reference pathway by orthology. The organism may not use every step.
Class: Metabolism > Amino acid metabolism

[Phenylacetate degradation, phenylaxetate => acetyl-CoA/succinyl-CoA (module M00878, partly present)]
1. Phenylacetic acid => Phenylacetyl-CoA. ATP + Phenylacetic acid + CoA <=> AMP + Diphosphate + Phenylacetyl-CoA (R02539, EC 6.2.1.30). Catalysed by phenylacetate-CoA ligase: CNX65_04725.
2. Phenylacetyl-CoA => 2-(1,2-Epoxy-1,2-dihydrophenyl)acetyl-CoA. Phenylacetyl-CoA + Oxygen + NADPH + H+ <=> 2-(1,2-Epoxy-1,2-dihydrophenyl)acetyl-CoA + H2O + NADP+ (R09838, EC 1.14.13.149). Catalysed by ring-1,2-phenylacetyl-CoA epoxidase subunit PaaA: CNX65_32980; ring-1,2-phenylacetyl-CoA epoxidase subunit PaaB: CNX65_32975; ring-1,2-phenylacetyl-CoA epoxidase subunit PaaC: paaI (CNX65_32970); ring-1,2-phenylacetyl-CoA epoxidase subunit PaaD: paaJ (CNX65_32965); ring-1,2-phenylacetyl-CoA epoxidase subunit PaaE: CNX65_32960.
3. 2-(1,2-Epoxy-1,2-dihydrophenyl)acetyl-CoA <=> 2-Oxepin-2(3H)-ylideneacetyl-CoA (R09837, EC 5.3.3.18). Catalysed by 2-(1,2-epoxy-1,2-dihydrophenyl)acetyl-CoA isomerase: CNX65_03890.
4. 2-Oxepin-2(3H)-ylideneacetyl-CoA => 3-Oxo-5,6-dehydrosuberyl-CoA semialdehyde. 2-Oxepin-2(3H)-ylideneacetyl-CoA + H2O <=> 3-Oxo-5,6-dehydrosuberyl-CoA semialdehyde (R09836, EC 3.3.2.12). Catalysed by oxepin-CoA hydrolase / 3-oxo-5,6-dehydrosuberyl-CoA semialdehyde dehydrogenase: CNX65_26495.
5. 3-Oxo-5,6-dehydrosuberyl-CoA semialdehyde => 3-Oxo-5,6-dehydrosuberyl-CoA. 3-Oxo-5,6-dehydrosuberyl-CoA semialdehyde + NADP+ + H2O <=> 3-Oxo-5,6-dehydrosuberyl-CoA + NADPH + H+ (R09820, EC 1.2.1.91). Catalysed by oxepin-CoA hydrolase / 3-oxo-5,6-dehydrosuberyl-CoA semialdehyde dehydrogenase: CNX65_26495.
6. 3-Oxo-5,6-dehydrosuberyl-CoA => 5-Carboxy-2-pentenoyl-CoA. 3-Oxo-5,6-dehydrosuberyl-CoA + CoA <=> 5-Carboxy-2-pentenoyl-CoA + Acetyl-CoA (R09839, EC 2.3.1.223). Catalysed by 2-(1,2-epoxy-1,2-dihydrophenyl)acetyl-CoA isomerase: CNX65_03890.
7. 5-Carboxy-2-pentenoyl-CoA => (3S)-3-Hydroxyadipyl-CoA. 5-Carboxy-2-pentenoyl-CoA + H2O <=> (3S)-3-Hydroxyadipyl-CoA (R06942, EC 4.2.1.17). Catalysed by enoyl-CoA hydratase: CNX65_29855, CNX65_32840.
8. (3S)-3-Hydroxyadipyl-CoA => 3-Oxoadipyl-CoA. (3S)-3-Hydroxyadipyl-CoA + NAD+ <=> 3-Oxoadipyl-CoA + NADH + H+ (R06941, EC 1.1.1.157). Catalysed by 3-hydroxybutyryl-CoA dehydrogenase: CNX65_03030, CNX65_10595.
9. 3-Oxoadipyl-CoA => Succinyl-CoA. Reaction R00829. No gene is listed for this step.

[Further reactions]
- trans-Cinnamate => cis-3-(3-Carboxyethenyl)-3,5-cyclohexadiene-1,2-diol. trans-Cinnamate + Oxygen + NADH + H+ <=> cis-3-(3-Carboxyethenyl)-3,5-cyclohexadiene-1,2-diol + NAD+ (R06783, EC 1.14.12.19). Catalysed by 3-phenylpropionate/trans-cinnamate dioxygenase ferredoxin component: CNX65_25630.
- Phenylpropanoate => cis-3-(Carboxy-ethyl)-3,5-cyclo-hexadiene-1,2-diol. Phenylpropanoate + Oxygen + NADH + H+ <=> cis-3-(Carboxy-ethyl)-3,5-cyclo-hexadiene-1,2-diol + NAD+ (R06782, EC 1.14.12.19). Catalysed by 3-phenylpropionate/trans-cinnamate dioxygenase ferredoxin component: CNX65_25630.
- Phenylpyruvate <=> L-Phenylalanine. L-Phenylalanine + 2-Oxoglutarate <=> Phenylpyruvate + L-Glutamate (R00694, EC 2.6.1.1, 2.6.1.9). Catalysed by aspartate aminotransferase: CNX65_13630, CNX65_32605; histidinol-phosphate aminotransferase: hisC (CNX65_00740), CNX65_04340, CNX65_21975, CNX65_28045.
- D-Phenylalanine => Phenylpyruvate. D-Phenylalanine + H2O + Quinone <=> Phenylpyruvate + Ammonia + Hydroquinone (R01374, EC 1.4.5.1). Catalysed by D-amino-acid dehydrogenase: CNX65_18200.
- Phenylpyruvate => 2-Hydroxyphenylacetate. Phenylpyruvate + Oxygen <=> 2-Hydroxyphenylacetate + CO2 (R01372, EC 1.13.11.27). Catalysed by 4-hydroxyphenylpyruvate dioxygenase: hppD (CNX65_03520).
- 2-Phenylacetamide => Phenylacetic acid. 2-Phenylacetamide + H2O <=> Phenylacetic acid + Ammonia (R02540, EC 3.5.1.4). Catalysed by amidase: CNX65_17400.
- L-Phenylalanine => 2-Phenylacetamide. L-Phenylalanine + Oxygen <=> 2-Phenylacetamide + CO2 (R00698, EC 1.11.1.21). Catalysed by catalase-peroxidase: katG (CNX65_21000).
- L-Phenylalanine => Phenethylamine. L-Phenylalanine <=> Phenethylamine + CO2 (R00699, EC 4.1.1.28). Catalysed by aromatic-L-amino-acid/L-tryptophan decarboxylase: CNX65_27860.
- Phenylethyl alcohol <=> Phenylacetaldehyde. Phenylethyl alcohol + NAD+ <=> Phenylacetaldehyde + NADH + H+ (R02611, EC 1.1.1.90). Catalysed by aryl-alcohol dehydrogenase: CNX65_33660.

[Compounds on the reference map, across all species]
Pyruvate; Acetyl-CoA; Succinate; L-Phenylalanine; L-Tyrosine; Acetaldehyde; Succinyl-CoA; Fumarate; Phenylpyruvate; trans-Cinnamate; Benzoyl-CoA; Phenylacetyl-CoA; 2-Hydroxy-2,4-pentadienoate; Phenylacetaldehyde; 4-Hydroxyphenylacetate; 3-(2-Hydroxyphenyl)propanoate; trans-2-Hydroxycinnamate; alpha-Oxo-benzeneacetic acid; 3-Oxoadipyl-CoA; D-Phenylalanine; 2-Phenylacetamide; 2-Hydroxy-3-phenylpropenoate; N-Acetyl-L-phenylalanine; 4-Hydroxy-2-oxopentanoate; 3-(2,3-Dihydroxyphenyl)propanoate; Phenylacetylglutamine; 2-Hydroxy-6-oxonona-2,4-diene-1,9-dioate; Phenethylamine; 3-Hydroxyphenylacetate; Phenylacetylglycine; Phenyllactate; Phenylpropanoate; 2-Hydroxyphenylacetate; Phenylethyl alcohol; 2,6-Dihydroxyphenylacetate; Phenylacetic acid; 3-(3-Hydroxyphenyl)propanoic acid; cis-3-(Carboxy-ethyl)-3,5-cyclo-hexadiene-1,2-diol; trans-3-Hydroxycinnamate; cis-3-(3-Carboxyethenyl)-3,5-cyclohexadiene-1,2-diol; trans-2,3-Dihydroxycinnamate; 2-Hydroxy-6-ketononatrienedioate; 5-Carboxy-2-pentenoyl-CoA; (3S)-3-Hydroxyadipyl-CoA; Phenylglyoxylyl-CoA; 3-Oxo-5,6-dehydrosuberyl-CoA; 3-Oxo-5,6-dehydrosuberyl-CoA semialdehyde; 2-Oxepin-2(3H)-ylideneacetyl-CoA; 2-(1,2-Epoxy-1,2-dihydrophenyl)acetyl-CoA

[Related pathways]
- Glycolysis / Gluconeogenesis; Citrate cycle (TCA cycle); Tyrosine metabolism; Benzoate degradation; Phenylalanine, tyrosine and tryptophan biosynthesis; Styrene degradation
